Organism: Brachypodium distachyon
Source: MapMan bin assignment (PLAZA 5.0)

Regulatory protein (1):
LOC100820989

NPR1-interactive transcription factor (5):
- LOC100838650 (transcription factor TGAL3)
- LOC100846847 (transcription factor TGA2.2)
- LOC100822409 (transcription factor TGA2.1)
- LOC100820986 (transcription factor HBP-1b(c1))
- LOC100841317 (transcription factor HBP-1b(c38))

Regulatory protein (1):
LOC100842963

Regulatory protein (12):
LOC100825599, LOC100824927, LOC100822237, LOC100833216, LOC100838743, LOC100835614, LOC100846328, LOC100824315, LOC100832263, LOC100828401, LOC100840844, LOC100840855

Pipecolic acid metabolism (5):
LOC100826724, LOC100834395, LOC100834553, LOC100834853, LOC100846628

MapMan bin: External stimuli response > pathogen > defense mechanisms > systemic acquired resistance (SAR)
Identifier: 26.9.3.1
Parent bin: External stimuli response > pathogen > defense mechanisms
Child terms with annotated genes: External stimuli response > pathogen > defense mechanisms > systemic acquired resistance (SAR) > regulatory protein (NPR1) (1); External stimuli response > pathogen > defense mechanisms > systemic acquired resistance (SAR) > NPR1-interactive transcription factor (TGA) (5); External stimuli response > pathogen > defense mechanisms > systemic acquired resistance (SAR) > regulatory protein (SNI1) (1); External stimuli response > pathogen > defense mechanisms > systemic acquired resistance (SAR) > regulatory protein (CBP60/SARD) (12); External stimuli response > pathogen > defense mechanisms > systemic acquired resistance (SAR) > pipecolic acid metabolism (5)
